A KEGG organism pathway
Organism: Mycobacterium basiliense (Prokaryotes > Bacteria > Actinomycetota > Mycobacterium)
Projected from a reference pathway through KEGG orthologs, so not all of it need apply to this organism.

[Reactions]
(S)-beta-Tyrosyl-[pcp] => (S)-3-Chloro-beta-tyrosyl-[pcp]. (S)-beta-Tyrosyl-[pcp] + FADH2 + Cl- + Oxygen + H+ <=> (S)-3-Chloro-beta-tyrosyl-[pcp] + FAD + 2 H2O (R11368, EC 1.14.19.-). Catalysed by FAD-dependent halogenase: MB901379_01065.
(R)-2-Aza-beta-tyrosyl-[pcp] => (R)-2-Aza-3-chloro-beta-tyrosyl-[pcp]. (R)-2-Aza-beta-tyrosyl-[pcp] + FADH2 + Cl- + Oxygen + H+ <=> (R)-2-Aza-3-chloro-beta-tyrosyl-[pcp] + FAD + 2 H2O (R11393, EC 1.14.19.-). Catalysed by FAD-dependent halogenase: MB901379_01065.

[Other genes on the map]
MB901379_03001: Soluble epoxide hydrolase [K21159]

This pathway is Biosynthesis of enediyne antibiotics - Mycobacterium basiliense.
KEGG pathway mbai01059
Class: Metabolism > Metabolism of terpenoids and polyketides
